A KEGG organism pathway
Organism: Microbulbifer hydrolyticus (Prokaryotes > Bacteria > other Gammaproteobacteria > Microbulbifer)
Genes are placed on KEGG's reference pathway by orthology. The organism may not use every step.

[Reactions]
- L-Tyrosine <=> 3-(4-Hydroxyphenyl)pyruvate. L-Tyrosine + 2-Oxoglutarate <=> 3-(4-Hydroxyphenyl)pyruvate + L-Glutamate (R00734, EC 2.6.1.1, 2.6.1.9). Catalysed by aspartate aminotransferase: GTQ55_09980; histidinol-phosphate aminotransferase: GTQ55_02475, GTQ55_03705.
- Prephenate => 3-(4-Hydroxyphenyl)pyruvate. Prephenate + NAD+ <=> 3-(4-Hydroxyphenyl)pyruvate + CO2 + NADH + H+ (R01728, EC 1.3.1.12). Catalysed by cyclohexadieny/prephenate dehydrogenase / 3-phosphoshikimate 1-carboxyvinyltransferase: GTQ55_10755.

[Compounds on the reference map, across all species]
L-Tyrosine; L-Proline; Prephenate; 3-(4-Hydroxyphenyl)pyruvate; Coumermycin A1; Novobiocin; Clorobiocin; 3-Dimethylallyl-4-hydroxyphenylpyruvate; 3-Dimethylallyl-4-hydroxymandelic acid; 3-Dimethylallyl-4-hydroxybenzoate; 3-Dimethylallyl-4-hydroxybenzaldehyde; 3-Dimethylallyl-beta-hydroxy-L-tyrosyl-[pcp]; L-Tyrosyl-[pcp]; beta-Hydroxy-L-tyrosyl-[pcp]; beta-Keto-L-tyrosyl-[pcp]; 2-Hydroxy-beta-keto-L-tyrosyl-[pcp]; 3-Amino-4,7-dihydroxycoumarin; 3-Amino-4,7-dihydroxy-8-chlorocoumarin; L-Prolyl-[pcp]; Chlorobiocic acid; Novclobiocin 105; Novclobiocin 104; Novobiocic acid; Demethyldecarbamoylnovobiocin; Decarbamoylnovobiocin; 3-Methylpyrrole-2,4-dicarboxylic acid; Coumermic acid; Coumermycin D; dTDP-5-dimethyl-L-lyxose; Pyrrole-2-carbonyl-[pcp]; 8-Demethylnovobiocic acid; 5-[[(4,7-Dihydroxy-2-oxo-2H-1-benzopyran-3-yl)amino]carbonyl]-4-methyl-1H-pyrrole-3-carboxylate

The pathway described above: Novobiocin biosynthesis - Microbulbifer hydrolyticus
KEGG pathway mhyd00401
Class: Metabolism > Biosynthesis of other secondary metabolites

[Drugs]
- Coumermycin (USAN)

[Related pathways]
- Arginine and proline metabolism; Phenylalanine, tyrosine and tryptophan biosynthesis; Polyketide sugar unit biosynthesis
